Alternate Carbon Metabolism in Aequorivita viscosa CGMCC 1 11023
Subsystem of EMBL GEMs Aequorivita viscosa CGMCC 1 11023, a genome-scale metabolic model of Aequorivita viscosa CGMCC 1 11023. It holds 44 reactions and 40 genes.
The model file names no subsystems; reactions are grouped by the subsystem or pathway that their identifiers have in BiGG, VMH, KEGG or MetaCyc, so a group may be only a fragment of its pathway.

reaction | equation | compartment | EC | gene rule | PMID
S-Propane-1,2-diol facilitated transport | (S)-Propane-1,2-diol [extracellular space] <-> (S)-Propane-1,2-diol [cytosol] | several | - | - | -
Lacaldehyde reductase (S-propane-1,2-diol forming) | H+ + L-Lactaldehyde + NADH <-> (S)-Propane-1,2-diol + NAD+ | cytosol | 1.1.1.77 | WP_073215481.1 | -
Arabinose-5-phosphate isomerase | D-Ribulose 5-phosphate <-> D-Arabinose 5-phosphate | cytosol | 5.3.1.13 | WP_073219597.1 | -
N-acetylmuramate 6-phosphate hydrolase | N-acetylmuramate 6-phosphate + H2O -> N-Acetyl-D-glucosamine 6-phosphate + D-Lactate | cytosol | 4.2.1.126 | WP_073221863.1 | -
N-Acetylneuraminate lyase | N-Acetylneuraminate -> N-Acetyl-D-mannosamine + Pyruvate | cytosol | 4.1.3.3 | - | -
Alcohol dehydrogenase (methanol) | Methanol + NAD+ <-> Formaldehyde + H+ + NADH | cytosol | 1.1.1.244 | WP_073219245.1 | -
Allantoate amidohydrolase | Allantoate + 2 H+ + 2 H2O -> CO2 + 2 Ammonium + (-)-Ureidoglycolate | cytosol | 3.5.3.9 | - | -
L-fucose isomerase | D Arabinose <-> D-Ribulose | cytosol | 5.3.1.3 | WP_073213635.1 | -
3,5-cyclic-nucleotide phosphodiesterase | H2O + Cyclic diguanosine monophosphate -> H+ + 5-Phosphoguanylyl(3->5)guanosine | cytosol | - | WP_073217207.1 or WP_073218451.1 or WP_073221961.1 | -
D(-)-tartrate dehydratase | D-tartrate -> H2O + Oxaloacetate | cytosol | 4.2.1.81 | WP_073214471.1 | -
Glycerol-3-phosphate dehydrogenase (NADP) | Glycerol 3-phosphate + NADP+ <-> Dihydroxyacetone phosphate + H+ + NADPH | cytosol | 1.1.1.94 | WP_073215692.1 | -
Alkaline phosphatase | Dihydroxyacetone phosphate + H2O -> Dihydroxyacetone + Phosphate | cytosol | 3.1.3.2 | WP_073215902.1 | -
Tagatose-bisphosphate aldolase | D-Tagatose 1,6-biphosphate <-> Dihydroxyacetone phosphate + Glyceraldehyde 3-phosphate | cytosol | 4.1.2.40 | - | -
Glucosamine-6-phosphate deaminase | D-Glucosamine 6-phosphate + H2O -> D-Fructose 6-phosphate + Ammonium | cytosol | 3.5.99.6 | WP_073217594.1 | -
Mannose-6-phosphate isomerase | D-Mannose 6-phosphate <-> D-Fructose 6-phosphate | cytosol | 5.3.1.8 | WP_073214475.1 | -
Galactokinase | ATP + D-Galactose <-> ADP + Alpha-D-Galactose 1-phosphate + H+ | cytosol | 2.7.1.6 | - | -
UDPglucose--hexose-1-phosphate uridylyltransferase | Alpha-D-Galactose 1-phosphate + UDPglucose <-> D-Glucose 1-phosphate + UDPgalactose | cytosol | 2.7.7.12 | - | -
Phosphoglucomutase | D-Glucose 1-phosphate <-> D-Glucose 6-phosphate | cytosol | 5.4.2.5 | WP_073219795.1 or WP_073221672.1 | -
UDPglucose 4-epimerase | UDPglucose <-> UDPgalactose | cytosol | 5.1.3.2 | WP_073213610.1 or WP_073216900.1 or WP_073216920.1 or WP_073217371.1 | -
Galactitol-1-phosphate dehydrogenase | Galactitol 1-phosphate + NAD+ <-> H+ + NADH + D-Tagatose 6-phosphate | cytosol | 1.1.1.251, 1.1.1. | - | -
Phosphofructokinase | ATP + D-Tagatose 6-phosphate -> ADP + H+ + D-Tagatose 1,6-biphosphate | cytosol | 2.7.1.56 | WP_073214341.1 | -
Hydroxypyruvate reductase (NADH) | H+ + Hydroxypyruvate + NADH -> (R)-Glycerate + NAD+ | cytosol | 1.1.1.81 | WP_073217833.1 or WP_073221520.1 | -
2-methylcitrate dehydratase | 2-Methylcitrate -> Cis-2-Methylaconitate + H2O | cytosol | 4.2.1.79 | - | -
2-methylisocitrate dehydratase | Cis-2-Methylaconitate + H2O <-> Methylisocitrate | cytosol | 4.2.1.99 | WP_073216049.1 | -
Methylmalonyl-CoA mutase | Succinyl-CoA -> (S)-Methylmalonyl-CoA | cytosol | - | WP_073218071.1 | -
Methylmalonyl-CoA decarboxylase | H+ + (S)-Methylmalonyl-CoA -> CO2 + Propanoyl-CoA | cytosol | 4.1.1.9 | - | -
Pyruvate synthase | 2-Oxobutanoate + CoA + Ferredoxin (oxidized form 4:2) <-> CO2 + H+ + Propanoyl-CoA + Ferredoxin (reduced form 4:2) | cytosol | - | - | -
3-methyl-2-oxobutanoate dehydrogenase (ferredoxin) | 3-Methyl-2-oxobutanoate + CoA + Ferredoxin (oxidized form 4:2) <-> CO2 + H+ + Isobutyryl-CoA + Ferredoxin (reduced form 4:2) | cytosol | - | - | -
3-methyl-2-oxopentanoate dehydrogenase (ferredoxin) | (S)-3-Methyl-2-oxopentanoate + CoA + Ferredoxin (oxidized form 4:2) <-> CO2 + H+ + 2-Methylbutanoyl-CoA + Ferredoxin (reduced form 4:2) | cytosol | - | - | -
Phosphate acetyltransferase | Phosphate + Propanoyl-CoA -> CoA + Propanoyl phosphate | cytosol | 2.3.1.8 | WP_073216366.1 | -
Propionate kinase | ADP + Propanoyl phosphate <-> ATP + Propionate (n-C3:0) | cytosol | 2.7.2.15 | WP_073216369.1 | -
Acetate-CoA ligase (ADP-forming) | ATP + CoA + Propionate (n-C3:0) -> ADP + Phosphate + Propanoyl-CoA | cytosol | 6.2.1.13 | WP_073219079.1 | -
Methylmalonyl-CoA epimerase | (R)-Methylmalonyl-CoA <-> (S)-Methylmalonyl-CoA | cytosol | 5.1.99.1 | WP_073214671.1 | -
Methylmalonyl-CoA mutase | Succinyl-CoA -> (R)-Methylmalonyl-CoA | cytosol | 5.4.99.2 | WP_073218071.1 | -
Ring 1,2-phenylacetyl-CoA epoxidase (NADPH) | H+ + NADPH + O2 + Phenylacetyl-CoA -> H2O + NADP+ + Ring 1,2-epoxyphenylacetyl-CoA | cytosol | - | WP_073220502.1 and WP_073220504.1 and WP_073220505.1 and WP_073220508.1 and WP_073221178.1 | -
Ring 1,2-epoxyphenylacetyl-CoA isomerase (oxepin-CoA forming) | Ring 1,2-epoxyphenylacetyl-CoA <-> 2-oxepin-2(3H)-ylideneacetyl-CoA | cytosol | - | WP_073220489.1 | -
Oxepin-CoA hydrolase/ 3-oxo-5,6-dehydrosuberyl-CoA semialdehyde dehydrogenase (NADP+) | 2-oxepin-2(3H)-ylideneacetyl-CoA + 2 H2O + NADP+ -> 3-oxo-5,6-dehydrosuberyl-CoA + 2 H+ + NADPH | cytosol | - | WP_073220461.1 | -
3-oxo-5,6-dehydrosuberyl-CoA thiolase | 3-oxo-5,6-dehydrosuberyl-CoA + CoA -> 2,3-dehydroadipyl-CoA + Acetyl-CoA | cytosol | 2.3.1.223 | WP_073220469.1 and WP_073220489.1 | -
2,3-dehydroadipyl-CoA hydratase | 2,3-dehydroadipyl-CoA + H2O <-> (3S)-3-Hydroxyadipyl-CoA | cytosol | 4.2.1.17 | - | -
3-hydroxyadipyl-CoA dehydrogenase (NAD+) | (3S)-3-Hydroxyadipyl-CoA + NAD+ <-> H+ + NADH + 3-Oxoadipyl-CoA | cytosol | 1.1.1.35 | - | -
Phosphomannomutase | D-Mannose 1-phosphate <-> D-Mannose 6-phosphate | cytosol | 5.4.2.8 | WP_073214099.1 or WP_073219168.1 | -
Phosphopentomutase 2 (deoxyribose) | 2-Deoxy-D-ribose 1-phosphate <-> 2-Deoxy-D-ribose 5-phosphate | cytosol | 5.4.2.7 | - | -
Deoxyribose-phosphate aldolase | 2-Deoxy-D-ribose 5-phosphate -> Acetaldehyde + Glyceraldehyde 3-phosphate | cytosol | 4.1.2.4 | WP_073221947.1 | -
Aldehyde dehydrogenase (acetaldehyde, NAD) | Acetaldehyde + H2O + NAD+ -> Acetate + 2 H+ + NADH | cytosol | 1.2.1.5 | WP_073215481.1 or WP_073218343.1 | -